Terpenoid biosynthesis in Penicillium camemberti FM 013

Class: Secondary metabolite biosynthesis. Proteins placed by automatic annotation (unreviewed entries).

Member: 4-hydroxybenzoate polyprenyltransferase (EC 2.5.1.39). Genes: PCAMFM013_S002g000883 (A0A0G4NY55)
  an all-trans-polyprenyl diphosphate + 4-hydroxybenzoate = a 4-hydroxy-3-(all-trans-polyprenyl)benzoate + diphosphate [RHEA:44504]
Other members. Genes: PCAMFM013_S028g000062 (A0A0G4PQ52), PCAMFM013_S041g000015 (A0A0G4PU13)
